Ascorbate and aldarate metabolism - Duganella zoogloeoides
KEGG pathway dzo00053
Organism: Duganella zoogloeoides (Prokaryotes > Bacteria > Betaproteobacteria > Duganella)
Derived from the reference map by orthology, which does not show that the pathway is active here.
Class: Metabolism > Carbohydrate metabolism

[Reactions]
- beta-D-Glucuronoside => D-Glucuronate. H2O + beta-D-Glucuronoside <=> D-Glucuronate + Alcohol (R01478, EC 3.2.1.31). Catalysed by beta-glucuronidase: SR858_23250.
- L-Gulonate <=> L-Gulono-1,4-lactone. L-Gulono-1,4-lactone + H2O <=> L-Gulonate (R02933, EC 3.1.1.17). Catalysed by gluconolactonase: SR858_27575.
- L-Galactose => L-Galactono-1,4-lactone. L-Galactose + NAD+ <=> L-Galactono-1,4-lactone + NADH + H+ (R07675, EC 1.1.1.122). Catalysed by D-threo-aldose 1-dehydrogenase: SR858_26365.
- D-Glucuronolactone <=> D-Glucarate. D-Glucuronolactone + NAD+ + 2 H2O <=> D-Glucarate + NADH + H+ (R02957, EC 1.2.1.3). Catalysed by aldehyde dehydrogenase (NAD+): SR858_21480.
- D-Glucarate <=> 5-Dehydro-4-deoxy-D-glucarate. D-Glucarate <=> 5-Dehydro-4-deoxy-D-glucarate + H2O (R02752, EC 4.2.1.40). Catalysed by glucarate dehydratase: gudD (SR858_07180), gudD (SR858_08335), SR858_11475.
- 5-Dehydro-4-deoxy-D-glucarate <=> 2,5-Dioxopentanoate. 5-Dehydro-4-deoxy-D-glucarate <=> 2,5-Dioxopentanoate + H2O + CO2 (R02279, EC 4.2.1.41). Catalysed by 5-dehydro-4-deoxyglucarate dehydratase: kdgD (SR858_21980).
- 2,5-Dioxopentanoate <=> 2-Oxoglutarate. 2,5-Dioxopentanoate + NADP+ + H2O <=> 2-Oxoglutarate + NADPH + H+ (R00264, EC 1.2.1.26, 1.2.1.3). Catalysed by aldehyde dehydrogenase (NAD+): SR858_21480; 2,5-dioxopentanoate dehydrogenase: SR858_08910, SR858_21975.
- D-Glucarate <=> 2-Dehydro-3-deoxy-D-glucarate. D-Glucarate <=> 2-Dehydro-3-deoxy-D-glucarate + H2O (R08056, EC 4.2.1.40). Catalysed by glucarate dehydratase: gudD, SR858_11475.
- D-Galacturonate => D-Galactaro-1,5-lactone. D-Galacturonate + NAD+ <=> D-Galactaro-1,5-lactone + NADH + H+ (R10841, EC 1.1.1.203). Catalysed by uronate dehydrogenase: SR858_21940.
- L-Arabinonate <=> 2-Dehydro-3-deoxy-L-arabinonate. L-Arabinonate <=> 2-Dehydro-3-deoxy-L-arabinonate + H2O (R02522, EC 4.2.1.25). Catalysed by L-arabonate dehydrase: SR858_08900.
- D-Galactarate <=> 5-Dehydro-4-deoxy-D-glucarate. D-Galactarate <=> 5-Dehydro-4-deoxy-D-glucarate + H2O (R05608, EC 4.2.1.42). Catalysed by galactarate dehydratase: garD (SR858_21945).
